A KEGG organism pathway
Organism: Streptomyces nitrosporeus (Prokaryotes > Bacteria > Actinomycetota > Streptomyces)
Genes are placed on KEGG's reference pathway by orthology. The organism may not use every step.

Reactions:
* Pretetramid => 6-Methylpretetramide. S-Adenosyl-L-methionine + Pretetramid <=> S-Adenosyl-L-homocysteine + 6-Methylpretetramide (R09189, EC 2.1.1.-). Catalysed by C-methyltransferase: CP967_32665.
* Malonyl-CoA + Malonamoyl-[acyl-carrier protein] => 18-Carbamoyl-3,5,7,9,11,13,15,17-octaoxooctadecanoyl-[acp]. Malonamoyl-[acyl-carrier protein] + 8 Malonyl-CoA <=> 18-Carbamoyl-3,5,7,9,11,13,15,17-octaoxooctadecanoyl-[acp] + 8 CO2 + 8 CoA (R11516, EC 2.3.1.260). Catalysed by minimal PKS ketosynthase (KS/KS alpha): CP967_10260; minimal PKS chain-length factor (CLF/KS beta): CP967_10255; minimal PKS acyl carrier protein: CP967_10250.
* 18-Carbamoyl-3,5,7,9,11,13,15,17-octaoxooctadecanoyl-[acp] => C-9 Reduced nonaketamide. 18-Carbamoyl-3,5,7,9,11,13,15,17-octaoxooctadecanoyl-[acp] + NADPH + H+ <=> C-9 Reduced nonaketamide + NADP+ (R06642, EC 1.1.1.-). Catalysed by ketoreductase: CP967_10395.

Compounds on the reference map, across all species:
Malonyl-CoA; Malonyl-[acyl-carrier protein]; Anhydrotetracycline; 5a,11a-Dehydrotetracycline; Tetracycline; Chlortetracycline; Oxytetracycline; 4-Keto-anhydrotetracycline; 4-Hydroxy-6-methylpretetramide; 6-Methylpretetramide; 4-Amino-anhydrotetracycline; 18-Carbamoyl-3,5,7,9,11,13,15,17-octaoxooctadecanoyl-[acp]; C-9 Reduced nonaketamide; Nonaketamide monocyclic intermediate; Nonaketamide tricyclic intermediate; Pretetramid; 5a,11a-Dehydrooxytetracycline; 11a-Hydroxytetracycline; Malonamoyl-[acyl-carrier protein]; 11a-Hydroxyoxytetracycline; 11a-Hydroxy-7-chlortetracycline

This pathway is Tetracycline biosynthesis - Streptomyces nitrosporeus.
KEGG pathway snk00253
Class: Metabolism > Metabolism of terpenoids and polyketides

Tetracyclines are aromatic polyketide antibiotics produced by Streptomyces species via type II polyketide synthases (PKSs). Tetracyclines contain a linear tetracyclic skeleton, which is formed from a malonamate starter unit and malonyl-CoA extender units through a common polyketide pathway. This diagram shows biosynthesis of naturally occurring tetracyclines (tetracycline, oxytetracycline and chlortetracycline) via a common intermediate anhydrotetracycline.

Modules complete in this genome:
* Type II polyketide backbone biosynthesis, acyl-CoA + malonyl-CoA => polyketide (M00778)

Related pathways:
* Biosynthesis of type II polyketide backbone
